Organism: Helianthus annuus
Source: MapMan bin assignment (PLAZA 5.0)

Genes assigned to this bin (2):
- HanXRQChr13g0398651
- HanXRQChr01g0028311

MapMan bin: Coenzyme metabolism > tetrahydrofolate metabolism > pterin biosynthesis > dihydroneopterin aldolase
Identifier: 7.5.2.3
Parent bin: Coenzyme metabolism > tetrahydrofolate metabolism > pterin biosynthesis
